A KEGG organism pathway
Organism: Abyssibius alkaniclasticus (Prokaryotes > Bacteria > Alphaproteobacteria > Abyssibius)
Genes are placed on KEGG's reference pathway by orthology. The organism may not use every step.
Only part of this genome's gene assignments is listed here.

[Genes]
- lon (LGT41_0008535): ATP-dependent Lon protease [K01338; EC 3.4.21.53]
- dnaA (LGT41_0003940): chromosomal replication initiator protein [K02313]
- ftsZ (LGT41_0008870): cell division protein FtsZ [K03531]
- clpX (LGT41_0012845): ATP-dependent Clp protease ATP-binding subunit ClpX [K03544]
- LGT41_0008825: putative lipid II flippase FtsW [K03588; EC 2.4.99.28]
- ftsA (LGT41_0008865): cell division protein FtsA [K03590]
- rseP (LGT41_0013035): regulator of sigma E protease [K11749; EC 3.4.24.-]

Name of this pathway: Cell cycle - Caulobacter - Abyssibius alkaniclasticus
KEGG pathway aalk04112
Class: Cellular Processes > Cell growth and death

Cell cycle progression of Caulobacter crescentus is implemented by an elaborate transcriptional regulatory network. During the life cycle, Caulobacter divides asymmetrically producing two distinct cell types with specialized development programs. The sessile stalked cell immediately initiates a new round of division cycle, whereas the motile swarmer cell remains in the G1 phase for a defined interval before differentiating into the stalked cell and entering into the S phase. The division process is centered around three master regulator proteins, DnaA, GcrA, and CtrA. DnaA and GcrA together drive the synthesis of proteins needed to complete DNA replication. CtrA controls the transcription of a diverse group of genes, which are required for essential morphological, metabolic, and cell cycle events.
